Clusters of the STRING functional association network
Organism: Populus trichocarpa

Plant seed peroxidase activity, and Cellular response to water stimulus: A0A3N7FQR1, B9GQA8_POPTR, B9HFA8_POPTR, B9HIP6_POPTR, B9HX06_POPTR
Histone ubiquitination: A0A2K1XQY7, A0A2K2BIN5, A0A3N7G878, A9P8Z1_POPTR, A9PBR0_POPTR, A9PD36_POPTR
Mixed, incl. Ubiquitinyl hydrolase, and Ubiquitin-specific protease C-terminal: A0A2K1YJC7, A0A2K1YVI1, A0A2K1Z9X7, A0A2K1ZQV6, A0A2K2A4Z4, A0A2K2AP37, A0A2K2B3H3, A0A3N7F0J3, A0A3N7H2M2, A9P863_POPTR, B9GL47_POPTR, B9GR16_POPTR, B9H1H2_POPTR, B9H7G5_POPTR, B9IDR7_POPTR, B9N564_POPTR
Mixed, incl. Ubiquitinyl hydrolase, and Ubiquitin-specific protease C-terminal: A0A2K1YJC7, A0A2K1YVI1, A0A2K1Z9X7, A0A2K2A4Z4, A0A2K2B3H3, A0A3N7H2M2, A9P863_POPTR, B9H1H2_POPTR, B9IDR7_POPTR, B9N564_POPTR
Mixed, incl. Ubiquitinyl hydrolase, and Ubiquitin-specific protease C-terminal: A0A2K1YJC7, A0A2K1Z9X7, A0A3N7H2M2, B9H1H2_POPTR, B9IDR7_POPTR
Mixed, incl. Ubiquitinyl hydrolase, and Ubiquitin carboxyl-terminal hydrolase, family 1: A0A2K1YVI1, A0A2K2A4Z4, A0A2K2B3H3, A9P863_POPTR, B9N564_POPTR
HECT domain, and RSF complex: A0A2K1YUB1, A0A2K2A8C9, A0A2K2C9N1, A0A3N7G9C2, B9H270_POPTR, B9H9D9_POPTR, B9HIK0_POPTR, B9HR64_POPTR
Mixed, incl. Protein neddylation, and Cullin: A0A2K1X4V3, A0A2K1X525, A0A2K1X9T9, A0A2K1XS36, A0A2K1XSG3, A0A2K1XW85, A0A2K1XZW7, A0A2K1YAW1, A0A2K1YAZ0, A0A2K1Z8K1, A0A2K2A282, A0A2K2AAS1, A0A2K2AAS7, A0A2K2ATH7, A0A2K2AZ00, A0A2K2AZF9, A0A2K2B2M6, A0A2K2B5J1, A0A2K2BDQ8, A0A2K2BFE7, A0A2K2BW47, A0A2K2BX03, A0A3N7FG26, A0A3N7FS33, A0A3N7FS80, A0A3N7FXF6, A0A3N7FYF0, A0A3N7FYR5, A0A3N7G066, A0A3N7GSJ4, A0A3N7H2J0, A0A3N7HK77, A9P8M0_POPTR, A9P8V0_POPTR, A9P8X1_POPTR, A9PAZ9_POPTR, A9PCX0_POPTR, A9PDK8_POPTR, A9PGQ1_POPTR, B9GMC8_POPTR, B9GQ11_POPTR, B9GVI7_POPTR, POPTR_T174000, B9GYM2_POPTR, B9H7F6_POPTR, B9HJT6_POPTR, B9HMN4_POPTR, B9HQE5_POPTR, B9HRR2_POPTR, B9HSC5_POPTR, B9HV99_POPTR, B9HY52_POPTR, B9I4E6_POPTR, B9ID21_POPTR, B9IDA5_POPTR, B9IMH9_POPTR, B9MXS1_POPTR, B9N515_POPTR, U5FWS8_POPTR, U5GTV0_POPTR
Mixed, incl. Cullin family protein binding, and Cullin: A0A2K1X4V3, A0A2K1X525, A0A2K1X9T9, A0A2K1XS36, A0A2K1XSG3, A0A2K1XW85, A0A2K1XZW7, A0A2K1YAW1, A0A2K1YAZ0, A0A2K1Z8K1, A0A2K2A282, A0A2K2AAS1, A0A2K2AAS7, A0A2K2ATH7, A0A2K2AZ00, A0A2K2AZF9, A0A2K2B2M6, A0A2K2B5J1, A0A2K2BFE7, A0A2K2BW47, A0A2K2BX03, A0A3N7FG26, A0A3N7FS33, A0A3N7FS80, A0A3N7FYF0, A0A3N7GSJ4, A0A3N7H2J0, A0A3N7HK77, A9P8V0_POPTR, A9P8X1_POPTR, A9PAZ9_POPTR, A9PCX0_POPTR, A9PDK8_POPTR, A9PGQ1_POPTR, B9GMC8_POPTR, B9GQ11_POPTR, POPTR_T174000, B9GYM2_POPTR, B9H7F6_POPTR, B9HJT6_POPTR, B9HMN4_POPTR, B9HQE5_POPTR, B9HRR2_POPTR, B9HSC5_POPTR, B9HV99_POPTR, B9HY52_POPTR, B9I4E6_POPTR, B9ID21_POPTR, B9IDA5_POPTR, B9IMH9_POPTR, B9MXS1_POPTR, B9N515_POPTR, U5FWS8_POPTR, U5GTV0_POPTR
Cullin family protein binding, and Cullin: A0A2K1X4V3, A0A2K1X9T9, A0A2K1XS36, A0A2K1XSG3, A0A2K1XZW7, A0A2K1YAW1, A0A2K1YAZ0, A0A2K1Z8K1, A0A2K2A282, A0A2K2AAS1, A0A2K2AAS7, A0A2K2AZ00, A0A2K2AZF9, A0A2K2B2M6, A0A2K2B5J1, A0A2K2BFE7, A0A2K2BX03, A0A3N7FG26, A0A3N7FYF0, A0A3N7H2J0, A0A3N7HK77, A9P8V0_POPTR, A9P8X1_POPTR, A9PCX0_POPTR, A9PDK8_POPTR, A9PGQ1_POPTR, B9H7F6_POPTR, B9HJT6_POPTR, B9HQE5_POPTR, B9HSC5_POPTR, B9HV99_POPTR, B9I4E6_POPTR, B9ID21_POPTR, B9IDA5_POPTR, B9N515_POPTR
Cullin, and Cullin family protein binding: A0A2K1X4V3, A0A2K1X9T9, A0A2K1XS36, A0A2K1XZW7, A0A2K1YAW1, A0A2K1YAZ0, A0A2K2A282, A0A2K2AAS1, A0A2K2AZ00, A0A2K2AZF9, A0A2K2B2M6, A0A2K2B5J1, A0A2K2BX03, A0A3N7FG26, A0A3N7FYF0, A0A3N7H2J0, A0A3N7HK77, A9P8V0_POPTR, A9P8X1_POPTR, A9PCX0_POPTR, A9PDK8_POPTR, A9PGQ1_POPTR, B9H7F6_POPTR, B9HJT6_POPTR, B9HQE5_POPTR, B9HSC5_POPTR, B9HV99_POPTR, B9I4E6_POPTR, B9ID21_POPTR, B9N515_POPTR
Cullin, and Cullin family protein binding: A0A2K1X4V3, A0A2K1X9T9, A0A2K1XS36, A0A2K1XZW7, A0A2K1YAW1, A0A2K1YAZ0, A0A2K2A282, A0A2K2AAS1, A0A2K2AZ00, A0A2K2AZF9, A0A2K2B2M6, A0A2K2B5J1, A0A2K2BX03, A0A3N7H2J0, A0A3N7HK77, A9P8V0_POPTR, A9P8X1_POPTR, A9PCX0_POPTR, A9PGQ1_POPTR, B9H7F6_POPTR, B9HJT6_POPTR, B9HSC5_POPTR, B9HV99_POPTR, B9I4E6_POPTR, B9N515_POPTR
Cullin, and Cullin family protein binding: A0A2K1XS36, A0A2K1XZW7, A0A2K1YAW1, A0A2K1YAZ0, A0A2K2A282, A0A2K2AZ00, A0A2K2AZF9, A0A2K2B2M6, A0A2K2B5J1, A0A2K2BX03, A0A3N7HK77, A9P8V0_POPTR, A9PCX0_POPTR, A9PGQ1_POPTR, B9HJT6_POPTR, B9HSC5_POPTR, B9HV99_POPTR, B9I4E6_POPTR, B9N515_POPTR
Mixed, incl. Zinc finger, RING-H2-type, and Cullin protein, neddylation domain: A0A2K1YAW1, A0A2K1YAZ0, A0A2K2A282, A0A2K2AZF9, A0A2K2B2M6, A0A2K2B5J1, A0A2K2BX03, A9P8V0_POPTR, A9PCX0_POPTR, B9HSC5_POPTR, B9I4E6_POPTR, B9N515_POPTR
Cullin protein, neddylation domain, and Zinc finger, RING-H2-type: A0A2K1YAZ0, A0A2K2B2M6, A0A2K2B5J1, A0A2K2BX03, A9P8V0_POPTR, B9HSC5_POPTR, B9N515_POPTR
Protein neddylation, and Cullin binding: A0A2K1X525, A0A2K1XW85, A0A2K2ATH7, A0A2K2BW47, A0A3N7FS33, A0A3N7FS80, A0A3N7GSJ4, A9PAZ9_POPTR, B9GMC8_POPTR, B9GQ11_POPTR, POPTR_T174000, B9GYM2_POPTR, B9HMN4_POPTR, B9HRR2_POPTR, B9HY52_POPTR, B9IMH9_POPTR, B9MXS1_POPTR, U5FWS8_POPTR, U5GTV0_POPTR
Protein neddylation: A0A2K1X525, A0A2K1XW85, A0A3N7FS80, A0A3N7GSJ4, A9PAZ9_POPTR, B9GQ11_POPTR, POPTR_T174000, B9HMN4_POPTR, B9HRR2_POPTR, B9HY52_POPTR, B9MXS1_POPTR, U5FWS8_POPTR, U5GTV0_POPTR
NEDD8 activating enzyme activity, and NEDD8 transferase activity: A0A2K1XW85, A0A3N7FS80, POPTR_T174000, B9HMN4_POPTR, B9HY52_POPTR, U5FWS8_POPTR
Protein deneddylation, and DDB1- and CUL4-associated factor 8-like: POPTR_T033800, A0A2K1X483, A0A2K1XNW7, A0A2K1YHN7, A0A2K1Z1F5, A0A2K1Z7M0, A0A2K2A9I9, A0A2K2AHD8, A0A2K2C7L3, A0A2K2C8A0, A0A2K2CEL3, A0A3N7EI45, A0A3N7EN05, A0A3N7ENN1, A0A3N7EPS9, A0A3N7FRF5, A0A3N7FT50, A0A3N7G6J8, A9PB47_POPTR, A9PEE7_POPTR, B9GF81_POPTR, B9GII4_POPTR, B9GJF7_POPTR, B9GKD0_POPTR, B9GPV7_POPTR, B9H410_POPTR, B9IB60_POPTR, B9IC57_POPTR, B9ILG7_POPTR, DRS1, B9N5J2_POPTR, B9N696_POPTR, B9N6U1_POPTR, B9N9Q9_POPTR, U5GQA3_POPTR
Protein deneddylation: POPTR_T033800, A0A2K1X483, A0A2K1Z1F5, A0A2K2C7L3, A0A2K2CEL3, A0A3N7EN05, A0A3N7ENN1, A9PB47_POPTR, A9PEE7_POPTR, B9GF81_POPTR, B9GPV7_POPTR, B9IB60_POPTR, B9IC57_POPTR, B9ILG7_POPTR, B9N5J2_POPTR, B9N696_POPTR, B9N6U1_POPTR, U5GQA3_POPTR
Protein deneddylation: POPTR_T033800, A0A2K1X483, A0A2K2CEL3, A0A3N7EN05, B9GF81_POPTR, B9GPV7_POPTR, B9IB60_POPTR, B9ILG7_POPTR, B9N6U1_POPTR, U5GQA3_POPTR
Positive regulation of G2/M transition of mitotic cell cycle, and COP9 signalosome, subunit CSN8: POPTR_T033800, B9GF81_POPTR, B9IB60_POPTR, B9ILG7_POPTR, B9N6U1_POPTR
Positive regulation of G2/M transition of mitotic cell cycle, and Cop9 signalosome subunit 5 C-terminal domain: A0A2K1Z1F5, A0A2K2C7L3, A9PB47_POPTR, B9IC57_POPTR, B9N696_POPTR
Mixed, incl. Cullin, conserved site, and CPSF A subunit region: A0A2K1XNW7, A0A2K1YHN7, A0A2K2A9I9, A0A2K2C8A0, A0A3N7FRF5, A0A3N7G6J8, B9GII4_POPTR, B9GJF7_POPTR, B9GKD0_POPTR, B9H410_POPTR, B9N9Q9_POPTR
Mixed, incl. Cullin, conserved site, and CPSF A subunit region: A0A2K1XNW7, A0A2K1YHN7, A0A2K2C8A0, A0A3N7FRF5, B9GII4_POPTR, B9H410_POPTR
Mixed, incl. Det1 complexing ubiquitin ligase, and Cullin, conserved site: A0A2K2A9I9, A0A3N7G6J8, B9GJF7_POPTR, B9GKD0_POPTR, B9N9Q9_POPTR
Mixed, incl. Ribosomal protein L21e, and Ribosomal protein L35A: A0A2K2A1M0, A0A3N7EYK5, A9P8T3_POPTR, A9PA96_POPTR, A9PAV6_POPTR, A9PH69_POPTR, B9HT71_POPTR, B9IIC4_POPTR
Proteasome: POPTR_T098600, A0A2K1WWD0, A0A2K1XFH4, A0A2K1XKC7, A0A2K1XYD7, A0A2K1YCB6, A0A2K1YCK9, A0A2K1Z1G0, A0A2K1ZEC3, A0A2K1ZQW4, A0A2K2ADT1, A0A2K2AW38, A0A3N7EGF2, A0A3N7FVF6, A0A3N7GIE6, A9P9K9_POPTR, A9PA93_POPTR, A9PA94_POPTR, A9PAG0_POPTR, A9PAQ4_POPTR, A9PCK6_POPTR, A9PCM5_POPTR, A9PCR5_POPTR, A9PCW8_POPTR, A9PD57_POPTR, A9PD83_POPTR, A9PE34_POPTR, A9PFL7_POPTR, A9PGT7_POPTR, A9PHG3_POPTR, A9PHR5_POPTR, A9PHU5_POPTR, A9PI71_POPTR, B9GQ84_POPTR, B9GR92_POPTR, B9GRL8_POPTR, B9GZK9_POPTR, B9H7H5_POPTR, B9H9B4_POPTR, B9HBA5_POPTR, B9HDL1_POPTR, B9HGQ8_POPTR, B9HL00_POPTR, B9HT94_POPTR, B9HUT6_POPTR, B9HXP3_POPTR, B9I7I1_POPTR, B9IH97_POPTR, B9IKK0_POPTR, B9IKM7_POPTR, B9MU88_POPTR, B9MVM3_POPTR, B9N4I9_POPTR, B9N7I3_POPTR, U5G517_POPTR, U5G5S8_POPTR
Threonine protease, and Proteasome accessory complex: POPTR_T098600, A0A2K1XFH4, A0A2K1XKC7, A0A2K1XYD7, A0A2K1YCK9, A0A2K1Z1G0, A0A2K1ZQW4, A0A2K2AW38, A9P9K9_POPTR, A9PA93_POPTR, A9PA94_POPTR, A9PAG0_POPTR, A9PAQ4_POPTR, A9PCK6_POPTR, A9PCM5_POPTR, A9PCR5_POPTR, A9PCW8_POPTR, A9PD57_POPTR, A9PD83_POPTR, A9PE34_POPTR, A9PFL7_POPTR, A9PGT7_POPTR, A9PHR5_POPTR, A9PHU5_POPTR, B9GQ84_POPTR, B9GRL8_POPTR, B9H7H5_POPTR, B9H9B4_POPTR, B9HBA5_POPTR, B9HDL1_POPTR, B9HL00_POPTR, B9HT94_POPTR, B9HUT6_POPTR, B9HXP3_POPTR, B9IH97_POPTR, B9IKK0_POPTR, B9IKM7_POPTR, B9MU88_POPTR, B9MVM3_POPTR, B9N4I9_POPTR, B9N7I3_POPTR, U5G5S8_POPTR
Threonine protease: A0A2K1XFH4, A0A2K1YCK9, A0A2K1Z1G0, A9P9K9_POPTR, A9PAG0_POPTR, A9PAQ4_POPTR, A9PCK6_POPTR, A9PCM5_POPTR, A9PCR5_POPTR, A9PCW8_POPTR, A9PD57_POPTR, A9PD83_POPTR, A9PE34_POPTR, A9PFL7_POPTR, A9PGT7_POPTR, A9PHR5_POPTR, A9PHU5_POPTR, B9GRL8_POPTR, B9H7H5_POPTR, B9H9B4_POPTR, B9HBA5_POPTR, B9HDL1_POPTR, B9HL00_POPTR, B9HT94_POPTR, B9HUT6_POPTR, B9IH97_POPTR, B9IKM7_POPTR, B9N7I3_POPTR
Proteasome B-type subunit, and Proteasome subunit A N-terminal signature  Add an annotation: A0A2K1Z1G0, A9PAQ4_POPTR, A9PCR5_POPTR, A9PD57_POPTR, B9GRL8_POPTR, B9H7H5_POPTR, B9H9B4_POPTR, B9HBA5_POPTR, B9HL00_POPTR, B9IH97_POPTR
Proteasome B-type subunit: A0A2K1Z1G0, A9PAQ4_POPTR, A9PD57_POPTR, B9H9B4_POPTR, B9HBA5_POPTR
Threonine protease: A9P9K9_POPTR, A9PCM5_POPTR, A9PCW8_POPTR, A9PD83_POPTR, A9PGT7_POPTR, A9PHR5_POPTR, A9PHU5_POPTR, B9HT94_POPTR, B9HUT6_POPTR, B9IKM7_POPTR, B9N7I3_POPTR
Proteasome beta-type subunit, conserved site: A9PD83_POPTR, A9PGT7_POPTR, A9PHR5_POPTR, A9PHU5_POPTR, B9HUT6_POPTR, B9IKM7_POPTR
Proteasome accessory complex: POPTR_T098600, A0A2K1XYD7, A0A2K1ZQW4, A0A2K2AW38, A9PA93_POPTR, A9PA94_POPTR, B9MU88_POPTR, B9MVM3_POPTR, B9N4I9_POPTR, U5G5S8_POPTR
Mixed, incl. 26S Proteasome non-ATPase regulatory subunit 13, and 26S proteasome non-ATPase regulatory subunit Rpn12: A0A2K1XYD7, A0A2K2AW38, A9PA93_POPTR, B9MU88_POPTR, B9N4I9_POPTR
Proteasome accessory complex: A0A2K1YCB6, A0A2K2ADT1, A0A3N7GIE6, A9PHG3_POPTR, A9PI71_POPTR, B9GR92_POPTR, B9GZK9_POPTR, B9HGQ8_POPTR, B9I7I1_POPTR, U5G517_POPTR
Mixed, incl. 26S Proteasome non-ATPase regulatory subunit 13, and 26S proteasome non-ATPase regulatory subunit Rpn12: A0A3N7GIE6, A9PI71_POPTR, B9GR92_POPTR, B9GZK9_POPTR, B9I7I1_POPTR
Mixed, incl. 26S proteasome non-ATPase regulatory subunit RPN1, C-terminal, and Nuclear proteasome complex: POPTR_T164500, A0A3N7FPI0, B9H992_POPTR, B9HHL6_POPTR, B9MYE3_POPTR
Mixed, incl. 26S proteasome regulatory complex, non-ATPase subcomplex, Rpn2/Psmd1 subunit, and 6S proteasome subunit Rpn6, C-terminal helix domain: A0A3N7FX35, A9PG47_POPTR, B9HLN6_POPTR, B9IJG7_POPTR, B9MUK8_POPTR
